# Cell cycle organisation > mitosis and meiosis > chromosome segregation > kinetochore proteins > NDC80 outer kinetochore complex > component MUN/SPC24

Organism: Malus domestica
Source: MapMan bin assignment (PLAZA 5.0)

Genes assigned to this bin (2):
- MD04G1163700
- MD12G1177600

Identifier: 13.3.2.3.2.4
Parent bin: Cell cycle organisation > mitosis and meiosis > chromosome segregation > kinetochore proteins > NDC80 outer kinetochore complex
